# Valine, leucine and isoleucine biosynthesis - Kosakonia oryzendophytica
KEGG pathway koo00290
Organism: Kosakonia oryzendophytica (Prokaryotes > Bacteria > Enterobacteria > Kosakonia)
The steps and any description are KEGG's general ones. This genome's genes are matched to them by orthology.
Only part of this genome's gene assignments is listed here.
Class: Metabolism > Amino acid metabolism

Valine/isoleucine biosynthesis, pyruvate => valine / 2-oxobutanoate => isoleucine (module M00019, complete in this genome)
(1) Pyruvate => (S)-2-Acetolactate. (S)-2-Acetolactate + CO2 <=> 2 Pyruvate (R00226, EC 2.2.1.6). Catalysed by acetolactate synthase I/II/III large subunit: ilvB (O9K67_00115), alsS (O9K67_03835), ilvI (O9K67_20730), ilvG (O9K67_23800); acetolactate synthase I/III small subunit: ilvN (O9K67_00120), ilvN (O9K67_20725); acetolactate synthase II small subunit: ilvM (O9K67_23795).
(2) (S)-2-Acetolactate <=> 3-Hydroxy-3-methyl-2-oxobutanoic acid (R05071, EC 1.1.1.86). Catalysed by ketol-acid reductoisomerase: ilvC (O9K67_23770).
(3) 3-Hydroxy-3-methyl-2-oxobutanoic acid <=> (R)-2,3-Dihydroxy-3-methylbutanoate. (R)-2,3-Dihydroxy-3-methylbutanoate + NADP+ <=> 3-Hydroxy-3-methyl-2-oxobutanoic acid + NADPH + H+ (R04440, EC 1.1.1.86). Catalysed by ketol-acid reductoisomerase: ilvC.
  Alternative to steps 2-3: (S)-2-Acetolactate => (R)-2,3-Dihydroxy-3-methylbutanoate. (R)-2,3-Dihydroxy-3-methylbutanoate + NADP+ <=> (S)-2-Acetolactate + NADPH + H+ (R04439, EC 1.1.1.86). Catalysed by ketol-acid reductoisomerase: ilvC.
(4) (R)-2,3-Dihydroxy-3-methylbutanoate => 3-Methyl-2-oxobutanoic acid. (R)-2,3-Dihydroxy-3-methylbutanoate <=> 3-Methyl-2-oxobutanoic acid + H2O (R04441, EC 4.2.1.9). Catalysed by dihydroxy-acid dehydratase: ilvD (O9K67_23785).
(5) 3-Methyl-2-oxobutanoic acid => L-Valine. L-Valine + 2-Oxoglutarate <=> 3-Methyl-2-oxobutanoic acid + L-Glutamate (R01214, EC 2.6.1.42). Catalysed by branched-chain amino acid aminotransferase: ilvE (O9K67_23790).
(6) New starting compound: 2-Oxobutanoate => (S)-2-Aceto-2-hydroxybutanoate. Pyruvate + 2-Oxobutanoate <=> (S)-2-Aceto-2-hydroxybutanoate + CO2 (R08648, EC 2.2.1.6). Catalysed by acetolactate synthase I/II/III large subunit: ilvB, alsS, ilvI, ilvG; acetolactate synthase I/III small subunit: ilvN; acetolactate synthase II small subunit: ilvM.
(7) (S)-2-Aceto-2-hydroxybutanoate <=> (R)-3-Hydroxy-3-methyl-2-oxopentanoate (R05069, EC 1.1.1.86). Catalysed by ketol-acid reductoisomerase: ilvC.
(8) (R)-3-Hydroxy-3-methyl-2-oxopentanoate <=> (R)-2,3-Dihydroxy-3-methylpentanoate. (R)-2,3-Dihydroxy-3-methylpentanoate + NADP+ <=> (R)-3-Hydroxy-3-methyl-2-oxopentanoate + NADPH + H+ (R05068, EC 1.1.1.86). Catalysed by ketol-acid reductoisomerase: ilvC.
(9) (R)-2,3-Dihydroxy-3-methylpentanoate => (S)-3-Methyl-2-oxopentanoic acid. (R)-2,3-Dihydroxy-3-methylpentanoate <=> (S)-3-Methyl-2-oxopentanoic acid + H2O (R05070, EC 4.2.1.9). Catalysed by dihydroxy-acid dehydratase: ilvD.
(10) (S)-3-Methyl-2-oxopentanoic acid => L-Isoleucine. L-Isoleucine + 2-Oxoglutarate <=> (S)-3-Methyl-2-oxopentanoic acid + L-Glutamate (R02199, EC 2.6.1.42). Catalysed by branched-chain amino acid aminotransferase: ilvE.

Leucine biosynthesis, 2-oxoisovalerate => 2-oxoisocaproate (module M00432, complete in this genome)
(1) 3-Methyl-2-oxobutanoic acid + Acetyl-CoA => alpha-Isopropylmalate. alpha-Isopropylmalate + CoA <=> Acetyl-CoA + 3-Methyl-2-oxobutanoic acid + H2O (R01213, EC 2.3.3.13). Catalysed by 2-isopropylmalate synthase: leuA (O9K67_17685), leuA (O9K67_20740).
(2) alpha-Isopropylmalate <=> (2R,3S)-3-Isopropylmalate. alpha-Isopropylmalate <=> 2-Isopropylmaleate + H2O (R03968, EC 4.2.1.33). Catalysed by 3-isopropylmalate/(R)-2-methylmalate dehydratase large subunit: leuC (O9K67_20750); 3-isopropylmalate/(R)-2-methylmalate dehydratase small subunit: leuD (O9K67_20755). Then: (2R,3S)-3-Isopropylmalate <=> 2-Isopropylmaleate + H2O (R04001, EC 4.2.1.33). Catalysed by 3-isopropylmalate/(R)-2-methylmalate dehydratase large subunit: leuC; 3-isopropylmalate/(R)-2-methylmalate dehydratase small subunit: leuD.
(3) (2R,3S)-3-Isopropylmalate => 4-Methyl-2-oxopentanoate. (2R,3S)-3-Isopropylmalate + NAD+ <=> (2S)-2-Isopropyl-3-oxosuccinate + NADH + H+ (R04426, EC 1.1.1.85). Catalysed by 3-isopropylmalate dehydrogenase: leuB (O9K67_20745). Then: 4-Methyl-2-oxopentanoate + CO2 <=> (2S)-2-Isopropyl-3-oxosuccinate (R01652). Non-enzymatic.

Isoleucine biosynthesis, pyruvate => 2-oxobutanoate (module M00535, partly present)
(1) Pyruvate => (R)-2-Methylmalate. Reaction R07399.
(2) (R)-2-Methylmalate => 2-Methylmaleate. (R)-2-Methylmalate <=> 2-Methylmaleate + H2O (R03896, EC 4.2.1.35). Catalysed by 3-isopropylmalate/(R)-2-methylmalate dehydratase large subunit: leuC; 3-isopropylmalate/(R)-2-methylmalate dehydratase small subunit: leuD.
(3) 2-Methylmaleate => D-erythro-3-Methylmalate. 2-Methylmaleate + H2O <=> D-erythro-3-Methylmalate (R03898, EC 4.2.1.35). Catalysed by 3-isopropylmalate/(R)-2-methylmalate dehydratase large subunit: leuC; 3-isopropylmalate/(R)-2-methylmalate dehydratase small subunit: leuD.
(4) D-erythro-3-Methylmalate => 2-Oxobutanoate. 2-Oxobutanoate + CO2 + NADH + H+ <=> D-erythro-3-Methylmalate + NAD+ (R00994, EC 1.1.1.85). Catalysed by 3-isopropylmalate dehydrogenase: leuB.

Further reactions
  L-Threonine => 2-Oxobutanoate. L-Threonine <=> 2-Oxobutanoate + Ammonia (R00996, EC 4.3.1.19). Catalysed by threonine dehydratase: ilvA (O9K67_23780).
  3-Methyl-2-oxobutanoic acid <=> L-Valine. L-Valine + Pyruvate <=> 3-Methyl-2-oxobutanoic acid + L-Alanine (R01215, EC 2.6.1.66). Catalysed by valine--pyruvate aminotransferase: avtA (O9K67_00780); alanine-synthesizing transaminase: alaA (O9K67_07770).
  L-Leucine <=> 4-Methyl-2-oxopentanoate. L-Leucine + 2-Oxoglutarate <=> 4-Methyl-2-oxopentanoate + L-Glutamate (R01090, EC 2.6.1.42). Catalysed by branched-chain amino acid aminotransferase: ilvE.

Modules complete in this genome
  Valine/isoleucine biosynthesis, pyruvate => valine / 2-oxobutanoate => isoleucine (M00019)
  Isoleucine biosynthesis, threonine => 2-oxobutanoate => isoleucine (M00570)
  Leucine biosynthesis, 2-oxoisovalerate => 2-oxoisocaproate (M00432)
